One subsystem of 1914243.6 (emmamglass/ProbioticsAndWomensHealth), a genome-scale metabolic model of Citrobacter europaeus: 8 reactions and 12 genes.
The model file names no subsystems; reactions are grouped by the subsystem or pathway that their identifiers have in BiGG, VMH, KEGG or MetaCyc, so a group may be only a fragment of its pathway.
Gene identifiers with a prefix, such as cbra:A6J81_12950, appear to be sequence matches in KEGG and can belong to other species.

1. Udp-N-Acetylmuramoyl-L-Alanyl-D-Glutamyl-L-Lysine:Alanyl-D-Alanine Ligase (Adp-Forming), EC 6.3.2.10
   UDP-N-acetylmuramoyl-L-alanyl-D-glutamyl-L-lysine + ATP + Ala-Ala <=> UDP-N-acetylmuramoyl-L-alanyl-D-glutamyl-L-lysyl-D-alanyl-D-alanine + ADP + Phosphate + H+  (cytosol)
   Genes: cbra:A6J81_12950 or halk:CUU95_12670 or kim:G3T16_04170 or hmo:HM1_1592

2. Undecaprenyl-diphosphate phosphohydrolase, EC 3.6.1.27
   Bactoprenyl diphosphate + H2O => Undecaprenylphosphate + Phosphate + 2 H+  (cytosol)
   Genes: cbra:A6J81_08765 or cbra:A6J81_20715 or psed:DM292_00360 or tmai:FVE67_06405 or seg:SG0846

3. Udpmurac(Oyl-L-Ala-D-Gamma-Glu-L-Lys-D-Ala-D-Ala):Undecaprenyl-Phosphate Phospho-N-Acetylmuramoyl-Pentapeptide-Transferase, EC 2.7.8.13
   UDPMurAc(oyl-L-Ala-D-gamma-Glu-L-Lys-D-Ala-D-Ala) + Undecaprenylphosphate <=> MurAc(oyl-L-Ala-D-gamma-Glu-L-Lys-D-Ala-D-Ala)-diphospho- undecaprenol + UMP  (cytosol)
   Genes: cfd:CFNIH1_10140

4. Udp-N-Acetylmuramoyl-L-Alanyl-Gamma-D-Glutamyl-Meso-2,6-Diaminopimeloyl-D-Alanyl-D-Alanine:Undecaprenyl-Phosphate Phospho-N-Acetylmuramoyl-Pentapeptide-Transferase, EC 2.7.8.13
   Undecaprenylphosphate + UDP-N-acetylmuramoyl-L-alanyl-D-glutamyl-6-carboxy-L-lysyl-D-alanyl- D-alanine <=> UMP + Undecaprenyl-diphospho-N-acetylmuramoyl-L-alanyl-D-glutamyl-meso-2-6-diaminopimeloyl-D-alanyl-D-alanine  (cytosol)
   Genes: cfd:CFNIH1_10140

5. Udp-N-Acetyl-D-Glucosamine:Undecaprenyl-Diphospho-N-Acetylmuramoyl-L-Alanyl-Gamma-D-Glutamyl-Meso-2,6-Diaminopimeloyl-D-Alanyl-D-Alanine 4-Beta-N-Acetylglucosaminlytransferase, EC 2.4.1.227
   Undecaprenyl-diphospho-N-acetylmuramoyl-L-alanyl-D-glutamyl-meso-2-6-diaminopimeloyl-D-alanyl-D-alanine + UDP-N-acetylglucosamine <=> Undecaprenyl-diphospho-N-acetylmuramoyl--N-acetylglucosamine-L-ala-D-glu-meso-2-6-diaminopimeloyl-D-ala-D-ala + UDP  (cytosol)
   Genes: lxy:O159_16300 or cbra:A6J81_12930

6. Udp-N-Acetyl-D-Glucosamine:N-Acetyl-Alpha-D-Muramyl(Oyl-L-Ala-Gamma-D-Glu-L-Lys-D-Ala-D-Ala)-Diphosphoundecaprenol 4-Beta-N-Acetylglucosaminlytransferase, EC 2.4.1.227
   MurAc(oyl-L-Ala-D-gamma-Glu-L-Lys-D-Ala-D-Ala)-diphospho- undecaprenol + UDP-N-acetylglucosamine <=> Undecaprenyl-diphospho-N-acetylmuramoyl-(N-acetylglucosamine)-L-alanyl-gamma-D-glutamyl-L-lysyl-D-alanyl-D-alanine + UDP  (cytosol)
   Genes: lxy:O159_16300 or cbra:A6J81_12930

7. UDP-N-acetylmuramoyl-L-alanyl-D-glutamate:L-lysine ligase, EC 6.3.2.7
   ATP + L-Lysine + UDP-N-acetylmuramoyl-L-alanyl-D-glutamate => UDP-N-acetylmuramoyl-L-alanyl-gamma-D-glutamyl-L-lysine + ADP + Phosphate + H+  (cytosol)

8. UDP-N-acetylmuramoyl-L-alanyl-D-glutamyl-L-lysine:alanyl-D-alanine, EC 6.3.2.10
   ATP + Ala-Ala + UDP-N-acetylmuramoyl-L-alanyl-gamma-D-glutamyl-L-lysine => UDPMurAc(oyl-L-Ala-D-gamma-Glu-L-Lys-D-Ala-D-Ala) + ADP + Phosphate + H+  (cytosol)

Genes: cbra:A6J81_12950, halk:CUU95_12670, kim:G3T16_04170, hmo:HM1_1592, cbra:A6J81_08765, cbra:A6J81_20715, psed:DM292_00360, tmai:FVE67_06405, seg:SG0846, lxy:O159_16300, cbra:A6J81_12930, cfd:CFNIH1_10140

Subsystem: Peptidoglycan biosynthesis